(R)-mevalonate biosynthesis in Yarrowia lipolytica CLIB122

Class: Metabolic intermediate biosynthesis. Proteins placed by automatic annotation (unreviewed entries).

Sub-pathway: (R)-mevalonate from acetyl-CoA
Step 3 of 3: hydroxymethylglutaryl-CoA reductase (NADPH) (EC 1.1.1.34). Genes: YALI0_E04807g (Q6C704)
  (R)-mevalonate + 2 NADP(+) + CoA = (3S)-3-hydroxy-3-methylglutaryl-CoA + 2 NADPH + 2 H(+) [RHEA:15989]
